Menaquinone biosynthesis in Alysiella crassa

Class: Quinol/quinone metabolism. Proteins placed by automatic annotation (unreviewed entries).

Sub-pathway: menaquinol from 1,4-dihydroxy-2-naphthoate
Step 2 of 2: demethylmenaquinone methyltransferase (EC 2.1.1.163); 2-methoxy-6-polyprenyl-1,4-benzoquinol methylase (EC 2.1.1.201). Genes: ubiE (NCTC10283_01494, A0A376BSH4)
  a 2-demethylmenaquinol + S-adenosyl-L-methionine = a menaquinol + S-adenosyl-L-homocysteine + H(+) [RHEA:42640]
  a 2-methoxy-6-(all-trans-polyprenyl)benzene-1,4-diol + S-adenosyl-L-methionine = a 5-methoxy-2-methyl-3-(all-trans-polyprenyl)benzene-1,4-diol + S-adenosyl-L-homocysteine + H(+) [RHEA:28286]
